Lipoprotein biosynthesis (diacylglyceryl transfer) in Tepidanaerobacter syntrophicus

Class: Protein modification. Proteins placed by automatic annotation (unreviewed entries).

Member: phosphatidylglycerol--prolipoprotein diacylglyceryl transferase (EC 2.5.1.145). Genes: lgt (TSYNT_7429, A0A0U9HMT5)
  L-cysteinyl-[prolipoprotein] + a 1,2-diacyl-sn-glycero-3-phospho-(1'-sn-glycerol) = an S-1,2-diacyl-sn-glyceryl-L-cysteinyl-[prolipoprotein] + sn-glycerol 1-phosphate + H(+) [RHEA:56712]
